EMBL GEMs Bacillus halmapalus DSM 8723: Glutamate metabolism
Organism: Bacillus halmapalus DSM 8723
5 reactions and 6 genes.
The model file names no subsystems; reactions are grouped by the subsystem or pathway that their identifiers have in BiGG, VMH, KEGG or MetaCyc, so a group may be only a fragment of its pathway.

1. Glutamine synthetase (GLNS), EC 6.3.1.2
   ATP + L-Glutamate + Ammonium => ADP + L-Glutamine + H+ + Phosphate  (cytosol)
   Genes: WP_078380817.1

2. Glutaminase (GLUN), EC 6.3.5.5
   L-Glutamine + H2O => L-Glutamate + Ammonium  (cytosol)
   Genes: WP_078381033.1

3. Glutamate dehydrogenase  NAD (GLUDxi), EC 1.4.1.4
   L-Glutamate + H2O + NAD+ => 2-Oxoglutarate + H+ + NADH + Ammonium  (cytosol)
   Genes: WP_078378833.1 or WP_078380151.1

4. Glutamate dehydrogenase (NADP) (GLUDy), EC 1.4.1.4
   L-Glutamate + H2O + NADP+ <=> 2-Oxoglutarate + H+ + NADPH + Ammonium  (cytosol)
   Genes: WP_078378833.1

5. Glutamate synthase (NADPH) (GLUSy), EC 1.4.1.13
   2-Oxoglutarate + L-Glutamine + H+ + NADPH => 2 L-Glutamate + NADP+  (cytosol)
   Genes: WP_078382009.1 and WP_078382665.1